Proline biosynthesis in Thermoanaerobacter italicus Ab9

Genome GCF_000025645.1 (Clostridia); 3 of 4 orthologous groups present.

- ProB, Glutamate 5-kinase (COG0263; EC 2.7.2.11): THIT_RS05350 (WP_012995137.1, 372 aa)
  L-glutamate + ATP = L-glutamyl 5-phosphate + ADP
- ProA, Gamma-glutamyl phosphate reductase (COG0014; EC 1.2.1.41): THIT_RS05355 (WP_012995138.1, 414 aa)
  L-glutamate 5-semialdehyde + phosphate + NADP(+) = L-glutamyl 5-phosphate + NADPH + H(+)
- ProC, Pyrroline-5-carboxylate reductase (COG0345; EC 1.5.1.2): THIT_RS05760 (WP_012995215.1, 264 aa)
  (1) L-proline + NAD(+) = (S)-1-pyrroline-5-carboxylate + NADH + 2 H(+). (2) L-proline + NADP(+) = (S)-1-pyrroline-5-carboxylate + NADPH + 2 H(+)
Not found in this genome: OCDMu (COG2423)
